EMBL GEMs Xuhuaishuia manganoxidans DY6 4: Galactose metabolism
Organism: Xuhuaishuia manganoxidans DY6 4
3 reactions.
The model file names no subsystems; reactions are grouped by the subsystem or pathway that their identifiers have in BiGG, VMH, KEGG or MetaCyc, so a group may be only a fragment of its pathway.

reaction | equation | compartment | EC | gene rule | PMID
Galactose 1 phosphate uridylyltransferase | Alpha-D-Galactose 1-phosphate + H+ + UTP <=> Diphosphate + UDPgalactose | cytosol | 2.7.7.64 | - | -
Beta-glucuronidase (tryptophanyl) | H2O + Tryptophanyl-beta-D-glucuronide => D-Glucuronate + H+ + L-Tryptophan | cytosol | - | - | -
Glucuronosyltransferase (tryptophanyl) | L-Tryptophan + UDP-D-glucuronate <=> UDP + Tryptophanyl-beta-D-glucuronide | cytosol | - | - | -